# Protein biosynthesis > ribosome biogenesis > rRNA biosynthesis > rRNA transcription > regulatory protein (NOF1)

Organism: Chenopodium quinoa
Source: MapMan bin assignment (MapMan store resource 546)

Genes assigned to this bin (2):
- aur62014975-ra
- aur62030665-ra

Identifier: 17.1.1.1.2
Parent bin: Protein biosynthesis > ribosome biogenesis > rRNA biosynthesis > rRNA transcription
